Organism: Octadecabacter arcticus 238. Proteins placed by automatic annotation (unreviewed entries).

Sub-pathway: cob(II)yrinate a,c-diamide from precorrin-2 (aerobic route)
Step 9 of 10: hydrogenobyrinic acid a,c-diamide synthase (glutamine-hydrolyzing) (EC 6.3.5.9). Genes: cobB (OA238_c22140, M9RJB7)
  hydrogenobyrinate + 2 L-glutamine + 2 ATP + 2 H2O = hydrogenobyrinate a,c-diamide + 2 L-glutamate + 2 ADP + 2 phosphate + 2 H(+) [RHEA:12544]

Sub-pathway: cob(II)yrinate a,c-diamide from sirohydrochlorin (anaerobic route)
Step 6 of 10: cobalt-precorrin-5B (C(1))-methyltransferase (EC 2.1.1.195). Genes: cbiD (OA238_c22120, M9RR72)
  Co-precorrin-5B + S-adenosyl-L-methionine = Co-precorrin-6A + S-adenosyl-L-homocysteine [RHEA:26285]

Sub-pathway: adenosylcobalamin from cob(II)yrinate a,c-diamide
Step 2 of 7: corrinoid adenosyltransferase (EC 2.5.1.17). Genes: OA238_c02390 (M9RFJ9)
  2 cob(II)yrinate a,c diamide + reduced [electron-transfer flavoprotein] + 2 ATP = 2 adenosylcob(III)yrinate a,c-diamide + 2 triphosphate + oxidized [electron-transfer flavoprotein] + 3 H(+) [RHEA:11528]
  2 cob(II)alamin + reduced [electron-transfer flavoprotein] + 2 ATP = 2 adenosylcob(III)alamin + 2 triphosphate + oxidized [electron-transfer flavoprotein] + 3 H(+) [RHEA:28671]
Step 2 of 7: corrinoid adenosyltransferase (EC 2.5.1.17). Genes: cobO (OA238_c01750, M9RD01)
  2 cob(II)alamin + reduced [electron-transfer flavoprotein] + 2 ATP = 2 adenosylcob(III)alamin + 2 triphosphate + oxidized [electron-transfer flavoprotein] + 3 H(+) [RHEA:28671]
  2 cob(II)yrinate a,c diamide + reduced [electron-transfer flavoprotein] + 2 ATP = 2 adenosylcob(III)yrinate a,c-diamide + 2 triphosphate + oxidized [electron-transfer flavoprotein] + 3 H(+) [RHEA:11528]
Step 5 of 7: adenosylcobinamide-phosphate guanylyltransferase (EC 2.7.7.62); adenosylcobinamide kinase (EC 2.7.1.156). Genes: cobP (OA238_c04750, M9RLL5)
  adenosylcob(III)inamide phosphate + GTP + H(+) = adenosylcob(III)inamide-GDP + diphosphate [RHEA:22712]
  adenosylcob(III)inamide + GTP = adenosylcob(III)inamide phosphate + GDP + H(+) [RHEA:15765]
  adenosylcob(III)inamide + ATP = adenosylcob(III)inamide phosphate + ADP + H(+) [RHEA:15769]
Step 7 of 7: adenosylcobinamide-GDP ribazoletransferase (EC 2.7.8.26). Genes: cobS (OA238_c07380, M9RFN5)
  alpha-ribazole 5'-phosphate + adenosylcob(III)inamide-GDP = adenosylcob(III)alamin 5'-phosphate + GMP + H(+) [RHEA:23560]
  alpha-ribazole + adenosylcob(III)inamide-GDP = adenosylcob(III)alamin + GMP + H(+) [RHEA:16049]

Not placed at a step:
Other members. Genes: cobL (OA238_c01950, M9RD29), cobM (OA238_c01980, M9RE80), cobQ (OA238_c09500, M9REV9), cobH (OA238_c01940, M9RFG6), cobK (OA238_c22110, M9RI67), cobD (OA238_c01870, M9RJD8), cobJ (OA238_c01970, M9RJE5), cobI (OA238_c01960, M9RKZ1)

Pathway: adenosylcobalamin biosynthesis (cofactor biosynthesis) in Octadecabacter arcticus 238.
